# Pseudomonas veronii 1YdBTEX2

Carbohydrate-active enzymes of this genome, by CAZy family (locus or protein name [GenBank protein]).
Taxonomy ID: 1295141
Lineage: cellular organisms; Bacteria; Pseudomonadati; Pseudomonadota; Gammaproteobacteria; Pseudomonadales; Pseudomonadaceae; Pseudomonas; Pseudomonas fluorescens group; Pseudomonas veronii
Glycoside Hydrolases (GH) in 36 proteins; GlycosylTransferases (GT) in 38 proteins; Polysaccharide Lyases (PL) in 2 proteins; Carbohydrate Esterases (CE) in 4 proteins; Carbohydrate-Binding Modules (CBM) in 8 proteins

GH3 (2): PVE_R1G1645 (NagZ) [SBW79532.1]; PVE_R1G1467 (BglX) [SBW79354.1]
GH13 (5): PVE_R1G4896 (TreA) [SBW82778.1]; PVE_R1G2917 [SBW80801.1]; PVE_R1G2868 [SBW80752.1]; PVE_R1G3445 (GlgE) [SBW81327.1]; PVE_R1G3444 [SBW81326.1]
GH15 (1): PVE_R1G3992 [SBW81874.1]
GH17 (1): PVE_R1G4162 [SBW82044.1]
GH19 (3): PVE_R1G2252 [SBW80138.1]; PVE_R1G1271 [SBW79158.1]; PVE_R1G2006 [SBW79892.1]
GH23 (4): PVE_R1G1631 [SBW79518.1]; PVE_R1G1756 [SBW79642.1]; PVE_R1G4465 [SBW82347.1]; PVE_R1G4892 (MltF) [SBW82774.1]
GH23+CBM50+CBM50 (1): PVE_R1G2624 [SBW80509.1]
GH50 (1): PVE_R1G1402 [SBW79289.1]
GH68 (1): PVE_R1G3776 (LsC) [SBW81658.1]
GH73 (1): PVE_R1G4317 (FlgJ) [SBW82199.1]
GH77 (1): PVE_R1G2869 [SBW80753.1]
GH102 (1): PVE_R1G5603 [SBW83483.1]
GH103 (2): PVE_R1G5286 [SBW83167.1]; PVE_R1G5293 (MltB) [SBW83174.1]
GH104 (1): PVE_R1G2416 (K) [SBW80301.1]
GH186 (2): PVE_R1G1291 (OpgD) [SBW79178.1]; PVE_R1G0425 (OpgG) [SBW78313.1]
GHnc (4): PVE_R1G2575 [SBW80460.1]; PVE_R1G3851 [SBW81733.1]; PVE_R1G4567 [SBW82449.1]; PVE_R1G5292 (RlpA) [SBW83173.1]
GT2 (9): PVE_R1G3636 [SBW81518.1]; PVE_R1G0527 [SBW78415.1]; PVE_R1G0426 (OpgH) [SBW78314.1]; PVE_R1G3720 [SBW81602.1]; PVE_R1G0244 (PgaC) [SBW78132.1]; PVE_R1G3021 (ArnC) [SBW80905.1]; PVE_R1G0485 [SBW78373.1]; PVE_R1G1060 (Alg8) [SBW78948.1]; PVE_R1G1732 [SBW79618.1]
GT2+GH17 (1): PVE_R1G1342 [SBW79229.1]
GT4 (6): PVE_R1G2419 [SBW80304.1]; PVE_R1G0516 (RfaG) [SBW78404.1]; PVE_R1G0526 [SBW78414.1]; PVE_R1G4795 [SBW82677.1]; PVE_R1G3633 (WcaI) [SBW81515.1]; PVE_R1G5012 [SBW82893.1]
GT5 (2): PVE_R1G3127 (GlgA) [SBW81009.1]; PVE_R1G2871 (GlgA) [SBW80755.1]
GT9 (2): PVE_R1G0515 (RfaC) [SBW78403.1]; PVE_R1G0514 (RfaF) [SBW78402.1]
GT19 (1): PVE_R1G1366 (LpxB) [SBW79253.1]
GT28 (1): PVE_R1G1017 (MurG) [SBW78905.1]
GT30 (1): PVE_R1G0536 (WaaA) [SBW78424.1]
GT35 (2): PVE_R1G0404 (GlgP) [SBW78292.1]; PVE_R1G3128 [SBW81010.1]
GT51 (4): PVE_R1G5075 [SBW82956.1]; PVE_R1G5662 (MtgA) [SBW83542.1]; PVE_R1G0671 (PbpC) [SBW78559.1]; PVE_R1G0458 (MrcA) [SBW78346.1]
GT83 (3): PVE_R1G2097 (Arnt2) [SBW79983.1]; PVE_R1G6056 (Arnt2) [SBW83935.1]; PVE_R1G3018 (Arnt1) [SBW80902.1]
GT104 (1): PVE_R1G1783 [SBW79669.1]
GT119 (2): PVE_R1G1016 (FtsW) [SBW78904.1]; PVE_R1G5294 (MrdB) [SBW83175.1]
GT121 (1): PVE_R1G0528 [SBW78416.1]
GTnc (2): PVE_R1G3458 [SBW81340.1]; PVE_R1G1727 [SBW79613.1]
PL5 (1): PVE_R1G1054 (AlgL) [SBW78942.1]
PL7 (1): PVE_R1G5590 [SBW83470.1]
CE4 (1): PVE_R1G4226 (Cda1) [SBW82108.1]
CE4+GH153 (1): PVE_R1G0243 (PgaB) [SBW78131.1]
CE9 (1): PVE_R1G4886 [SBW82768.1]
CE11 (1): PVE_R1G1023 (LpxC) [SBW78911.1]
CBM48+GH13 (3): PVE_R1G3443 (GlgB) [SBW81325.1]; PVE_R1G2870 [SBW80754.1]; PVE_R1G2866 (GlgX) [SBW80750.1]
CBM50 (4): PVE_R1G0326 [SBW78214.1]; PVE_R1G3247 [SBW81129.1]; PVE_R1G1383 [SBW79270.1]; PVE_R1G0562 [SBW78450.1]